Glycine, serine and threonine metabolism - Saccharothrix syringae
KEGG pathway ssyi00260
Organism: Saccharothrix syringae (Prokaryotes > Bacteria > Actinomycetota > Saccharothrix)
The steps and any description are KEGG's general ones. This genome's genes are matched to them by orthology.
Class: Metabolism > Amino acid metabolism

Serine is derived from 3-phospho-D-glycerate, an intermediate of glycolysis, and glycine is derived from serine. Threonine is an essential amino acid, which animals cannot synthesize. In bacteria and plants, threonine is derived from aspartate.

[Threonine biosynthesis, aspartate => homoserine => threonine (module M00018, complete in this genome)]
Step 1: L-Aspartate => 4-Phospho-L-aspartate. ATP + L-Aspartate <=> ADP + 4-Phospho-L-aspartate (R00480, EC 2.7.2.4). Catalysed by aspartate kinase: EKG83_01230, EKG83_16130, EKG83_17790.
Step 2: 4-Phospho-L-aspartate => L-Aspartate 4-semialdehyde. L-Aspartate 4-semialdehyde + Orthophosphate + NADP+ <=> 4-Phospho-L-aspartate + NADPH + H+ (R02291, EC 1.2.1.11). Catalysed by aspartate-semialdehyde dehydrogenase: EKG83_01235, EKG83_16215.
Step 3: L-Aspartate 4-semialdehyde <=> L-Homoserine. L-Homoserine + NAD+ <=> L-Aspartate 4-semialdehyde + NADH + H+ (R01773, EC 1.1.1.3). Catalysed by homoserine dehydrogenase: EKG83_41120. Alternatively: L-Homoserine + NADP+ <=> L-Aspartate 4-semialdehyde + NADPH + H+ (R01775, EC 1.1.1.3). Catalysed by homoserine dehydrogenase: EKG83_41120.
Step 4: L-Homoserine => O-Phospho-L-homoserine. ATP + L-Homoserine <=> ADP + O-Phospho-L-homoserine (R01771, EC 2.7.1.39). Catalysed by homoserine kinase: EKG83_41110.
Step 5: O-Phospho-L-homoserine => L-Threonine. O-Phospho-L-homoserine + H2O <=> L-Threonine + Orthophosphate (R01466, EC 4.2.3.1). Catalysed by threonine synthase: EKG83_07025, EKG83_10465, EKG83_41115.

[Serine biosynthesis, glycerate-3P => serine (module M00020, complete in this genome)]
Step 1: 3-Phospho-D-glycerate <=> 3-Phosphonooxypyruvate. 3-Phospho-D-glycerate + NAD+ <=> 3-Phosphonooxypyruvate + NADH + H+ (R01513, EC 1.1.1.95). Catalysed by D-3-phosphoglycerate dehydrogenase / 2-oxoglutarate reductase: EKG83_23270, EKG83_40295.
Step 2: 3-Phosphonooxypyruvate <=> O-Phospho-L-serine. O-Phospho-L-serine + 2-Oxoglutarate <=> 3-Phosphonooxypyruvate + L-Glutamate (R04173, EC 2.6.1.52). Catalysed by phosphoserine aminotransferase: EKG83_02620, EKG83_31760.
Step 3: O-Phospho-L-serine => L-Serine. O-Phospho-L-serine + H2O <=> L-Serine + Orthophosphate (R00582, EC 3.1.3.3). Catalysed by phosphoserine phosphatase: serB (EKG83_05825).

[Glycine cleavage system (module M00621, complete in this genome)]
Step 1: Glycine + Lipoylprotein <=> [Protein]-S8-aminomethyldihydrolipoyllysine + CO2 (R03425, EC 1.4.4.2). Catalysed by glycine cleavage system P protein (glycine dehydrogenase): gcvP (EKG83_36815).
Step 2: [Protein]-S8-aminomethyldihydrolipoyllysine + Tetrahydrofolate <=> Dihydrolipoylprotein + 5,10-Methylenetetrahydrofolate + Ammonia (R04125, EC 2.1.2.10). Catalysed by glycine cleavage system T protein (aminomethyltransferase): gcvT (EKG83_38160).
Step 3: Dihydrolipoylprotein => Lipoylprotein. Dihydrolipoylprotein + NAD+ <=> Lipoylprotein + NADH + H+ (R03815, EC 1.8.1.4). Catalysed by dihydrolipoyl dehydrogenase: lpdA (EKG83_07840), lpdA (EKG83_41080).
Step 4: From the substrate of step 2: Glycine + Tetrahydrofolate => Ammonia + 5,10-Methylenetetrahydrofolate. Glycine + Tetrahydrofolate + NAD+ <=> 5,10-Methylenetetrahydrofolate + Ammonia + CO2 + NADH + H+ (R01221, EC 1.4.1.27). Catalysed by glycine cleavage system P protein (glycine dehydrogenase): gcvP; dihydrolipoyl dehydrogenase: lpdA; glycine cleavage system T protein (aminomethyltransferase): gcvT; glycine cleavage system H protein: gcvH (EKG83_36840), gcvH (EKG83_41900).

[Cysteine biosynthesis, homocysteine + serine => cysteine (module M00338, complete in this genome)]
Step 1: L-Serine + L-Homocysteine => L-Cystathionine. L-Serine + L-Homocysteine <=> L-Cystathionine + H2O (R01290, EC 4.2.1.22). Catalysed by cystathionine beta-synthase: EKG83_03690.
Step 2: L-Cystathionine <=> L-Cysteine. L-Cystathionine + H2O <=> L-Cysteine + Ammonia + 2-Oxobutanoate (R01001, EC 4.4.1.1). Catalysed by cystathionine gamma-lyase: EKG83_40170.

[Ectoine biosynthesis, aspartate => ectoine (module M00033, partly present)]
Step 1: L-Aspartate => 4-Phospho-L-aspartate. Reaction R00480 (EKG83_01230, EKG83_16130, EKG83_17790), as in step 1 of module M00018.
Step 2: 4-Phospho-L-aspartate => L-Aspartate 4-semialdehyde. Reaction R02291 (EKG83_01235, EKG83_16215), as in step 2 of module M00018.
Step 3: L-Aspartate 4-semialdehyde => L-2,4-Diaminobutanoate. L-Glutamate + L-Aspartate 4-semialdehyde <=> 2-Oxoglutarate + L-2,4-Diaminobutanoate (R06977, EC 2.6.1.76). Catalysed by diaminobutyrate-2-oxoglutarate transaminase: ectB (EKG83_16105).
Step 4: L-2,4-Diaminobutanoate => N(gamma)-Acetyldiaminobutyrate. L-2,4-Diaminobutanoate + Acetyl-CoA <=> N(gamma)-Acetyldiaminobutyrate + CoA (R06978, EC 2.3.1.178). Catalysed by L-2,4-diaminobutyric acid acetyltransferase: ectA (EKG83_16100).
Step 5: N(gamma)-Acetyldiaminobutyrate => Ectoine. Reaction R06979. No gene is listed for this step.

[Betaine degradation, bacteria, betaine => pyruvate (module M00975, partly present)]
Step 1: Betaine => N,N-Dimethylglycine. Reaction R13016. No gene is listed for this step.
Step 2: N,N-Dimethylglycine => Sarcosine. Reaction R01564 or R01565 or R13028. No gene is listed for this step.
Step 3: Sarcosine => Glycine. Sarcosine + H2O + Oxygen <=> Glycine + Formaldehyde + Hydrogen peroxide (R00610, EC 1.5.3.1). Catalysed by sarcosine oxidase: EKG83_41475.
Step 4: Glycine <=> L-Serine. 5,10-Methylenetetrahydrofolate + Glycine + H2O <=> Tetrahydrofolate + L-Serine (R00945, EC 2.1.2.1). Catalysed by glycine hydroxymethyltransferase: EKG83_19975, EKG83_23750, EKG83_38155.
Step 5: L-Serine => Pyruvate. L-Serine <=> Pyruvate + Ammonia (R00220, EC 4.3.1.17, 4.3.1.19). Catalysed by L-serine dehydratase: EKG83_41895; threonine dehydratase: EKG83_05065, EKG83_40485, EKG83_42780.

[Further reactions]
  Betaine aldehyde => Betaine. Betaine aldehyde + NAD+ + H2O <=> Betaine + NADH + 2 H+ (R02565, EC 1.2.1.8). Catalysed by betaine-aldehyde dehydrogenase: EKG83_31745.
  Betaine aldehyde => Betaine. Betaine aldehyde + NADP+ + H2O <=> Betaine + NADPH + 2 H+ (R02566, EC 1.2.1.8). Catalysed by betaine-aldehyde dehydrogenase: EKG83_31745.
  L-2,4-Diaminobutanoate => 1,3-Diaminopropane. L-2,4-Diaminobutanoate <=> 1,3-Diaminopropane + CO2 (R07650, EC 4.1.1.86). Catalysed by L-2,4-diaminobutyrate decarboxylase: EKG83_36060.
  L-Threonine <=> Glycine. L-Threonine <=> Glycine + Acetaldehyde (R00751, EC 4.1.2.48). Catalysed by threonine aldolase: EKG83_45515.
  Glycine => Glyoxylate. Glycine + H2O + Oxygen <=> Glyoxylate + Ammonia + Hydrogen peroxide (R00366, EC 1.4.3.3). Catalysed by D-amino-acid oxidase: EKG83_24655.
  Glycine <=> L-2-Amino-3-oxobutanoic acid. Acetyl-CoA + Glycine <=> CoA + L-2-Amino-3-oxobutanoic acid (R00371, EC 2.3.1.29). Catalysed by glycine C-acetyltransferase: EKG83_13540, EKG83_46370.
  Aminoacetone => Methylglyoxal. Aminoacetone + H2O + Oxygen <=> Methylglyoxal + Ammonia + Hydrogen peroxide (R02529, EC 1.4.3.4). Catalysed by monoamine oxidase: EKG83_18535, EKG83_20375.
  Glycine => Guanidinoacetate. L-Arginine + Glycine <=> L-Ornithine + Guanidinoacetate (R00565, EC 2.1.4.1). Catalysed by glycine amidinotransferase: EKG83_28805.
  Glycine <=> L-Allothreonine. L-Allothreonine <=> Glycine + Acetaldehyde (R06171, EC 4.1.2.48). Catalysed by threonine aldolase: EKG83_45515.
  L-Threonine => 2-Oxobutanoate. L-Threonine <=> 2-Oxobutanoate + Ammonia (R00996, EC 4.3.1.19). Catalysed by threonine dehydratase: EKG83_05065, EKG83_40485, EKG83_42780.
  L-Threonine => L-2-Amino-3-oxobutanoic acid. L-Threonine + NAD+ <=> L-2-Amino-3-oxobutanoic acid + NADH + H+ (R01465, EC 1.1.1.103). Catalysed by threonine 3-dehydrogenase: EKG83_46365.
  L-Serine => L-Cysteine. L-Serine + Hydrogen sulfide <=> L-Cysteine + H2O (R00891, EC 4.2.1.22). Catalysed by cystathionine beta-synthase: EKG83_03690.
  L-Serine => Phosphatidylserine. CDP-diacylglycerol + L-Serine <=> CMP + Phosphatidylserine (R01800, EC 2.7.8.8). Catalysed by CDP-diacylglycerol---serine O-phosphatidyltransferase: pssA (EKG83_02230).
  L-Serine => L-Tryptophan. L-Serine + Indoleglycerol phosphate <=> L-Tryptophan + D-Glyceraldehyde 3-phosphate + H2O (R02722, EC 4.2.1.20). Catalysed by tryptophan synthase alpha chain: trpA (EKG83_20290), EKG83_38425; tryptophan synthase beta chain: trpB (EKG83_20295), trpB (EKG83_38430); tryptophan synthase beta chain: EKG83_28750.
  D-Glycerate => 3-Phospho-D-glycerate. ATP + D-Glycerate <=> ADP + 3-Phospho-D-glycerate (R01514, EC 2.7.1.31). Catalysed by D-glycerate 3-kinase: EKG83_31795.
  D-Glycerate => 2-Phospho-D-glycerate. D-Glycerate + ATP <=> 2-Phospho-D-glycerate + ADP (R08572, EC 2.7.1.165). Catalysed by glycerate 2-kinase: EKG83_07920.
  2-Phospho-D-glycerate <=> 3-Phospho-D-glycerate (R01518, EC 5.4.2.11). Catalysed by 2,3-bisphosphoglycerate-dependent phosphoglycerate mutase: EKG83_44740.

[Compounds on the reference map, across all species]
CO2; Ammonia; Pyruvate; Glycine; Glyoxylate; L-Aspartate; L-Serine; L-Tryptophan; L-Cysteine; Tetrahydrofolate; 2-Oxobutanoate; Choline; 5,10-Methylenetetrahydrofolate; Hydroxypyruvate; L-Threonine; 3-Phospho-D-glycerate; Sarcosine; D-Glycerate; L-Homoserine; Creatine; 5-Aminolevulinate; L-Aspartate 4-semialdehyde; Methylglyoxal; Betaine aldehyde; Guanidinoacetate; 2-Phospho-D-glycerate; Betaine; D-Serine; 1,3-Diaminopropane; O-Phospho-L-serine; N,N-Dimethylglycine; O-Phospho-L-homoserine; [Protein]-S8-aminomethyldihydrolipoyllysine; Aminoacetone; Lipoylprotein; L-Cystathionine; Phosphatidylserine; Dihydrolipoylprotein; 4-Phospho-L-aspartate; (R)-1-Aminopropan-2-ol; 3-Phosphonooxypyruvate; L-2,4-Diaminobutanoate; L-2-Amino-3-oxobutanoic acid; L-Allothreonine; Ectoine; N(gamma)-Acetyldiaminobutyrate; 5-Hydroxyectoine; N(alpha)-Acetyl-L-2,4-diaminobutyrate

[Modules complete in this genome]
  Serine biosynthesis, glycerate-3P => serine (M00020)
  Cysteine biosynthesis, homocysteine + serine => cysteine (M00338)
  Threonine biosynthesis, aspartate => homoserine => threonine (M00018)
  Glycine cleavage system (M00621)

[Related pathways]
  Glycolysis / Gluconeogenesis; Citrate cycle (TCA cycle); Purine metabolism; Alanine, aspartate and glutamate metabolism; Cysteine and methionine metabolism; Valine, leucine and isoleucine biosynthesis; Lysine biosynthesis; Arginine and proline metabolism; Cyanoamino acid metabolism; D-Amino acid metabolism; Glycerophospholipid metabolism; Sphingolipid metabolism; Pyruvate metabolism; Glyoxylate and dicarboxylate metabolism; Propanoate metabolism; Methane metabolism; Porphyrin metabolism; Sulfur metabolism
